Histidine metabolism - Hydrocurvibacter mobilis
KEGG pathway hmz00340
Organism: Hydrocurvibacter mobilis (Prokaryotes > Bacteria > Campylobacterota > Hydrocurvibacte)
The steps and any description are KEGG's general ones. This genome's genes are matched to them by orthology.
Only part of this genome's gene assignments is listed here.
Class: Metabolism > Amino acid metabolism

Histidine biosynthesis, PRPP => histidine (module M00026, complete in this genome)
1. 5-Phospho-alpha-D-ribose 1-diphosphate <=> 1-(5-Phospho-D-ribosyl)-ATP. 1-(5-Phospho-D-ribosyl)-ATP + Diphosphate <=> ATP + 5-Phospho-alpha-D-ribose 1-diphosphate (R01071, EC 2.4.2.17). Catalysed by ATP phosphoribosyltransferase: hisG (WCX87_04650).
2. 1-(5-Phospho-D-ribosyl)-ATP => Phosphoribosyl-AMP. 1-(5-Phospho-D-ribosyl)-ATP + H2O <=> Phosphoribosyl-AMP + Diphosphate (R04035, EC 3.6.1.31). Catalysed by phosphoribosyl-AMP cyclohydrolase / phosphoribosyl-ATP pyrophosphohydrolase: hisIE (WCX87_09900).
3. Phosphoribosyl-AMP => 5-(5-Phospho-D-ribosylaminoformimino)-1-(5-phosphoribosyl)-imidazole-4-carboxamide. Phosphoribosyl-AMP + H2O <=> 5-(5-Phospho-D-ribosylaminoformimino)-1-(5-phosphoribosyl)-imidazole-4-carboxamide (R04037, EC 3.5.4.19). Catalysed by phosphoribosyl-AMP cyclohydrolase / phosphoribosyl-ATP pyrophosphohydrolase: hisIE.
4. 5-(5-Phospho-D-ribosylaminoformimino)-1-(5-phosphoribosyl)-imidazole-4-carboxamide => N-(5'-Phospho-D-1'-ribulosylformimino)-5-amino-1-(5''-phospho-D-ribosyl)-4-imidazolecarboxamide. Reaction R04640.
5. N-(5'-Phospho-D-1'-ribulosylformimino)-5-amino-1-(5''-phospho-D-ribosyl)-4-imidazolecarboxamide => D-erythro-1-(Imidazol-4-yl)glycerol 3-phosphate. N-(5'-Phospho-D-1'-ribulosylformimino)-5-amino-1-(5''-phospho-D-ribosyl)-4-imidazolecarboxamide + L-Glutamine <=> D-erythro-1-(Imidazol-4-yl)glycerol 3-phosphate + 1-(5'-Phosphoribosyl)-5-amino-4-imidazolecarboxamide + L-Glutamate (R04558, EC 4.3.2.10). Catalysed by imidazole glycerol-phosphate synthase subunit HisF: hisF (WCX87_11275); imidazole glycerol-phosphate synthase subunit HisH: hisH (WCX87_08785).
6. D-erythro-1-(Imidazol-4-yl)glycerol 3-phosphate => 3-(Imidazol-4-yl)-2-oxopropyl phosphate. Reaction R03457.
7. 3-(Imidazol-4-yl)-2-oxopropyl phosphate <=> L-Histidinol phosphate. L-Histidinol phosphate + 2-Oxoglutarate <=> 3-(Imidazol-4-yl)-2-oxopropyl phosphate + L-Glutamate (R03243, EC 2.6.1.9). Catalysed by histidinol-phosphate aminotransferase: hisC (WCX87_02965).
8. L-Histidinol phosphate => L-Histidinol. L-Histidinol phosphate + H2O <=> L-Histidinol + Orthophosphate (R03013, EC 3.1.3.15). Catalysed by histidinol-phosphatase (PHP family): WCX87_01055.
9. L-Histidinol => L-Histidinal. L-Histidinol + NAD+ <=> L-Histidinal + NADH + H+ (R03012, EC 1.1.1.23). Catalysed by histidinol dehydrogenase: hisD (WCX87_08595).
10. L-Histidinal => L-Histidine. L-Histidinal + H2O + NAD+ <=> L-Histidine + NADH + H+ (R01163, EC 1.1.1.23). Catalysed by histidinol dehydrogenase: hisD.

Modules complete in this genome
- Histidine biosynthesis, PRPP => histidine (M00026)
